Starch and sucrose metabolism in Plasmodium vivax (strain Salvador I)
Subsystem of Path2Models BMID000000140658, a genome-scale metabolic model of Plasmodium vivax (strain Salvador I). It holds 5 reactions and 3 genes.
The model assigns no subsystems; reactions are grouped by the KEGG pathway of their KEGG reaction, so a group may be only a fragment of its pathway. Arrows are two-way because the pipeline did not curate directions.

reaction | equation | compartment | EC | gene rule | PMID
MNXR35757_i: alpha-D-Glucose 6-phosphate ketol-isomerase | beta-D-fructofuranose 6-phosphate(2-) ⇌ alpha-D-glucose 6-phosphate(2-) | intracellular | 5.3.1.9 | PVX_084735 | -
MNXR34277_i: alpha-D-Glucose 1-phosphate 1,6-phosphomutase | alpha-D-glucose 6-phosphate(2-) ⇌ alpha-D-glucose 1-phosphate(2-) | intracellular | 5.4.2.10, 5.4.2.2, 5.4.2.5, 5.4.2.6, 5.4.2.8 | PVX_094845 | -
MNXR14890_i: ATP:alpha-D-glucose 6-phosphotransferase | H(+) + alpha-D-glucose 6-phosphate(2-) + ADP ⇌ ATP + alpha-D-glucose | intracellular | 2.7.1.1, 2.7.1.2 | PVX_114315 | -
MNXR14892_i: alpha-D-Glucose 6-phosphate phosphohydrolase | H2O + alpha-D-glucose 6-phosphate(2-) ⇌ phosphate + alpha-D-glucose | intracellular | 3.1.3.9 | PVX_114315 | -
MNXR35952_i: ATP:D-fructose 6-phosphotransferase | H(+) + ADP + beta-D-fructofuranose 6-phosphate(2-) ⇌ beta-D-fructofuranose + ATP | intracellular | 2.7.1.1, 2.7.1.4 | PVX_114315 | -

Genes: PVX_084735, PVX_094845, PVX_114315